Lipoate biosynthesis in Candidatus Korarchaeum cryptofilum OPF8

Genome GCF_000019605.1 (Other_Archaea); 1 of 3 orthologous groups present.

- LplA, Lipoate-protein ligase A (COG0095; EC 6.3.1.20): KCR_RS02980 (WP_012309231.1, 243 aa)
Not found in this genome: LipA (COG0320), LipB (COG0321)
